# Purine metabolism - Rhodanobacter denitrificans
KEGG pathway rhd00230
Organism: Rhodanobacter denitrificans (Prokaryotes > Bacteria > other Gammaproteobacteria > Rhodanobacter)
Projected from a reference pathway through KEGG orthologs, so not all of it need apply to this organism.
Class: Metabolism > Nucleotide metabolism

De novo purine biosynthesis, PRPP + glutamine => IMP (module M00048, complete in this genome):
(1) 5-Phospho-alpha-D-ribose 1-diphosphate + L-Glutamine => 5-Phosphoribosylamine. 5-Phosphoribosylamine + Diphosphate + L-Glutamate <=> L-Glutamine + 5-Phospho-alpha-D-ribose 1-diphosphate + H2O (R01072, EC 2.4.2.14). Catalysed by amidophosphoribosyltransferase: R2APBS1_1419.
(2) 5-Phosphoribosylamine => 5'-Phosphoribosylglycinamide. ATP + 5-Phosphoribosylamine + Glycine <=> ADP + Orthophosphate + 5'-Phosphoribosylglycinamide (R04144, EC 6.3.4.13). Catalysed by phosphoribosylamine---glycine ligase: R2APBS1_3687.
(3) 5'-Phosphoribosylglycinamide => 5'-Phosphoribosyl-N-formylglycinamide. 10-Formyltetrahydrofolate + 5'-Phosphoribosylglycinamide <=> Tetrahydrofolate + 5'-Phosphoribosyl-N-formylglycinamide (R04325, EC 2.1.2.2). Catalysed by phosphoribosylglycinamide formyltransferase 1: R2APBS1_3124. Alternatively: Formate + ATP + 5'-Phosphoribosylglycinamide <=> ADP + Orthophosphate + 5'-Phosphoribosyl-N-formylglycinamide (R06974, EC 6.3.1.21). Catalysed by phosphoribosylglycinamide formyltransferase 2: R2APBS1_2720.
(4) 5'-Phosphoribosyl-N-formylglycinamide => 2-(Formamido)-N1-(5'-phosphoribosyl)acetamidine. ATP + 5'-Phosphoribosyl-N-formylglycinamide + L-Glutamine + H2O <=> ADP + Orthophosphate + 2-(Formamido)-N1-(5'-phosphoribosyl)acetamidine + L-Glutamate (R04463, EC 6.3.5.3). Catalysed by phosphoribosylformylglycinamidine synthase: R2APBS1_0751.
(5) 2-(Formamido)-N1-(5'-phosphoribosyl)acetamidine => Aminoimidazole ribotide. ATP + 2-(Formamido)-N1-(5'-phosphoribosyl)acetamidine <=> ADP + Orthophosphate + Aminoimidazole ribotide (R04208, EC 6.3.3.1). Catalysed by phosphoribosylformylglycinamidine cyclo-ligase: R2APBS1_3123.
(6) Aminoimidazole ribotide => 5-Carboxyamino-1-(5-phospho-D-ribosyl)imidazole. ATP + Aminoimidazole ribotide + HCO3- <=> ADP + Orthophosphate + 5-Carboxyamino-1-(5-phospho-D-ribosyl)imidazole (R07404, EC 6.3.4.18). Catalysed by 5-(carboxyamino)imidazole ribonucleotide synthase: R2APBS1_2933.
(7) 5-Carboxyamino-1-(5-phospho-D-ribosyl)imidazole <=> 1-(5-Phospho-D-ribosyl)-5-amino-4-imidazolecarboxylate (R07405, EC 5.4.99.18). Catalysed by 5-(carboxyamino)imidazole ribonucleotide mutase: R2APBS1_2934.
(8) 1-(5-Phospho-D-ribosyl)-5-amino-4-imidazolecarboxylate <=> 1-(5'-Phosphoribosyl)-5-amino-4-(N-succinocarboxamide)-imidazole. ATP + 1-(5-Phospho-D-ribosyl)-5-amino-4-imidazolecarboxylate + L-Aspartate <=> ADP + Orthophosphate + 1-(5'-Phosphoribosyl)-5-amino-4-(N-succinocarboxamide)-imidazole (R04591, EC 6.3.2.6). Catalysed by phosphoribosylaminoimidazole-succinocarboxamide synthase: R2APBS1_3439.
(9) 1-(5'-Phosphoribosyl)-5-amino-4-(N-succinocarboxamide)-imidazole <=> 1-(5'-Phosphoribosyl)-5-amino-4-imidazolecarboxamide. 1-(5'-Phosphoribosyl)-5-amino-4-(N-succinocarboxamide)-imidazole <=> Fumarate + 1-(5'-Phosphoribosyl)-5-amino-4-imidazolecarboxamide (R04559, EC 4.3.2.2). Catalysed by adenylosuccinate lyase: R2APBS1_1507.
(10) 1-(5'-Phosphoribosyl)-5-amino-4-imidazolecarboxamide => 1-(5'-Phosphoribosyl)-5-formamido-4-imidazolecarboxamide. 10-Formyltetrahydrofolate + 1-(5'-Phosphoribosyl)-5-amino-4-imidazolecarboxamide <=> Tetrahydrofolate + 1-(5'-Phosphoribosyl)-5-formamido-4-imidazolecarboxamide (R04560, EC 2.1.2.3). Catalysed by phosphoribosylaminoimidazolecarboxamide formyltransferase / IMP cyclohydrolase: R2APBS1_0335.
(11) 1-(5'-Phosphoribosyl)-5-formamido-4-imidazolecarboxamide <=> IMP. IMP + H2O <=> 1-(5'-Phosphoribosyl)-5-formamido-4-imidazolecarboxamide (R01127, EC 3.5.4.10). Catalysed by phosphoribosylaminoimidazolecarboxamide formyltransferase / IMP cyclohydrolase: R2APBS1_0335.

Guanine ribonucleotide biosynthesis, IMP => GDP,GTP (module M00050, complete in this genome):
(1) IMP => Xanthosine 5'-phosphate. IMP + NAD+ + H2O <=> Xanthosine 5'-phosphate + NADH + H+ (R01130, EC 1.1.1.205). Catalysed by IMP dehydrogenase: R2APBS1_1769.
(2) Xanthosine 5'-phosphate => GMP. ATP + Xanthosine 5'-phosphate + Ammonia <=> AMP + Diphosphate + GMP (R01230, EC 6.3.5.2). Catalysed by GMP synthase (glutamine-hydrolysing): R2APBS1_1768, R2APBS1_3836. Alternatively: ATP + Xanthosine 5'-phosphate + L-Glutamine + H2O <=> AMP + Diphosphate + GMP + L-Glutamate (R01231, EC 6.3.5.2). Catalysed by GMP synthase (glutamine-hydrolysing): R2APBS1_1768, R2APBS1_3836.
(3) GMP <=> GDP. ATP + GMP <=> ADP + GDP (R00332, EC 2.7.4.8). Catalysed by guanylate kinase: R2APBS1_3360.
(4) GDP <=> GTP. ATP + GDP <=> ADP + GTP (R00330, EC 2.7.4.6). Catalysed by nucleoside-diphosphate kinase: R2APBS1_1777.

Adenine ribonucleotide biosynthesis, IMP => ADP,ATP (module M00049, complete in this genome):
(1) IMP => N6-(1,2-Dicarboxyethyl)-AMP. GTP + IMP + L-Aspartate <=> GDP + Orthophosphate + N6-(1,2-Dicarboxyethyl)-AMP (R01135, EC 6.3.4.4). Catalysed by adenylosuccinate synthase: R2APBS1_1565.
(2) N6-(1,2-Dicarboxyethyl)-AMP => AMP. N6-(1,2-Dicarboxyethyl)-AMP <=> Fumarate + AMP (R01083, EC 4.3.2.2). Catalysed by adenylosuccinate lyase: R2APBS1_1507.
(3) AMP <=> ADP. ATP + AMP <=> 2 ADP (R00127, EC 2.7.4.3). Catalysed by adenylate kinase: R2APBS1_0377.
(4) ADP <=> ATP. ATP + NDP <=> ADP + Nucleoside triphosphate (R00331, EC 2.7.4.6). Catalysed by nucleoside-diphosphate kinase: R2APBS1_1777.

Deoxyribonucleotide biosynthesis, ADP/GDP/CDP/UDP => dATP/dGTP/dCTP/dUTP (module M00053, complete in this genome):
(1) ADP => dADP. dADP + Thioredoxin disulfide + H2O <=> Thioredoxin + ADP (R02017, EC 1.17.4.1). Catalysed by ribonucleoside-diphosphate reductase alpha chain: R2APBS1_0415, R2APBS1_1901, R2APBS1_1902, R2APBS1_1903, R2APBS1_3606; ribonucleoside-diphosphate reductase beta chain: R2APBS1_3608.
(2) dADP <=> dATP. ATP + dADP <=> ADP + dATP (R01137, EC 2.7.4.6). Catalysed by nucleoside-diphosphate kinase: R2APBS1_1777.
(3) New starting compound: GDP => dGDP. dGDP + Thioredoxin disulfide + H2O <=> GDP + Thioredoxin (R02019, EC 1.17.4.1). Catalysed by ribonucleoside-diphosphate reductase alpha chain: R2APBS1_0415, R2APBS1_1901, R2APBS1_1902, R2APBS1_1903, R2APBS1_3606; ribonucleoside-diphosphate reductase beta chain: R2APBS1_3608.
(4) dGDP <=> dGTP. ATP + dGDP <=> ADP + dGTP (R01857, EC 2.7.4.6). Catalysed by nucleoside-diphosphate kinase: R2APBS1_1777.
(5) New starting compound: CDP => dCDP. dCDP + Thioredoxin disulfide + H2O <=> Thioredoxin + CDP (R02024, EC 1.17.4.1). Catalysed by ribonucleoside-diphosphate reductase alpha chain: R2APBS1_0415, R2APBS1_1901, R2APBS1_1902, R2APBS1_1903, R2APBS1_3606; ribonucleoside-diphosphate reductase beta chain: R2APBS1_3608.
(6) dCDP => dCTP. ATP + dCDP <=> ADP + dCTP (R02326, EC 2.7.4.6). Catalysed by nucleoside-diphosphate kinase: R2APBS1_1777.
(7) New starting compound: UDP => dUDP. dUDP + Thioredoxin disulfide + H2O <=> Thioredoxin + UDP (R02018, EC 1.17.4.1). Catalysed by ribonucleoside-diphosphate reductase alpha chain: R2APBS1_0415, R2APBS1_1901, R2APBS1_1902, R2APBS1_1903, R2APBS1_3606; ribonucleoside-diphosphate reductase beta chain: R2APBS1_3608.
(8) dUDP => dUTP. ATP + dUDP <=> ADP + dUTP (R02331, EC 2.7.4.6). Catalysed by nucleoside-diphosphate kinase: R2APBS1_1777.

Adenine ribonucleotide degradation, AMP => Urate (module M00958, partly present):
(1) AMP => IMP. Reaction R00181. No gene is listed for this step.
(2) IMP => Inosine. IMP + H2O <=> Inosine + Orthophosphate (R01126, EC 3.1.3.5). Catalysed by 5'-nucleotidase: R2APBS1_1270; 5'/3'-nucleotidase: R2APBS1_2283.
(3) From the substrate of step 1: AMP => Adenosine. AMP + H2O <=> Adenosine + Orthophosphate (R00183, EC 3.1.3.5). Catalysed by 5'-nucleotidase: R2APBS1_1270; 5'/3'-nucleotidase: R2APBS1_2283.
(4) Adenosine => Inosine. Adenosine + H2O <=> Inosine + Ammonia (R01560, EC 3.5.4.4). Catalysed by purine-nucleoside/S-methyl-5'-thioadenosine phosphorylase / adenosine deaminase: R2APBS1_0702.
(5) Inosine <=> Hypoxanthine. Inosine + Orthophosphate <=> Hypoxanthine + alpha-D-Ribose 1-phosphate (R01863, EC 2.4.2.1). Catalysed by purine-nucleoside phosphorylase: R2APBS1_2908; purine-nucleoside/S-methyl-5'-thioadenosine phosphorylase / adenosine deaminase: R2APBS1_0702.
(6) Hypoxanthine => Xanthine. Reaction R01768 or R01769. No gene is listed for this step.
(7) Xanthine => Urate. Reaction R02103 or R02107. No gene is listed for this step.

Guanine ribonucleotide degradation, GMP => Urate (module M00959, partly present):
(1) GMP => Guanosine. GMP + H2O <=> Guanosine + Orthophosphate (R01227, EC 3.1.3.5). Catalysed by 5'-nucleotidase: R2APBS1_1270; 5'/3'-nucleotidase: R2APBS1_2283.
(2) Guanosine <=> Guanine. Guanosine + Orthophosphate <=> Guanine + alpha-D-Ribose 1-phosphate (R02147, EC 2.4.2.1). Catalysed by purine-nucleoside phosphorylase: R2APBS1_2908; purine-nucleoside/S-methyl-5'-thioadenosine phosphorylase / adenosine deaminase: R2APBS1_0702.
(3) Guanine => Xanthine. Reaction R01676. No gene is listed for this step.
(4) Xanthine => Urate. Reaction R02103 or R02107. No gene is listed for this step.

Further reactions:
  D-Ribose 5-phosphate => 5-Phospho-alpha-D-ribose 1-diphosphate. ATP + D-Ribose 5-phosphate <=> AMP + 5-Phospho-alpha-D-ribose 1-diphosphate (R01049, EC 2.7.6.1). Catalysed by ribose-phosphate pyrophosphokinase: R2APBS1_0954.
  1-(5'-Phosphoribosyl)-5-amino-4-imidazolecarboxamide <=> 5-Amino-4-imidazolecarboxyamide. 1-(5'-Phosphoribosyl)-5-amino-4-imidazolecarboxamide + Diphosphate <=> 5-Amino-4-imidazolecarboxyamide + 5-Phospho-alpha-D-ribose 1-diphosphate (R04378, EC 2.4.2.7). Catalysed by adenine phosphoribosyltransferase: R2APBS1_0736.
  AMP => Adenine. AMP + H2O <=> Adenine + D-Ribose 5-phosphate (R00182, EC 3.2.2.4). Catalysed by AMP nucleosidase: R2APBS1_3496; pyrimidine/purine-5'-nucleotide nucleosidase: R2APBS1_2926.
  Hypoxanthine => IMP. IMP + Diphosphate <=> Hypoxanthine + 5-Phospho-alpha-D-ribose 1-diphosphate (R01132, EC 2.4.2.8). Catalysed by hypoxanthine phosphoribosyltransferase: R2APBS1_2225.
  Adenine <=> Deoxyadenosine. Deoxyadenosine + Orthophosphate <=> Adenine + 2-Deoxy-D-ribose 1-phosphate (R02557, EC 2.4.2.1). Catalysed by purine-nucleoside phosphorylase: R2APBS1_2908.
  dAMP <=> dADP. ATP + dAMP <=> ADP + dADP (R01547, EC 2.7.4.3). Catalysed by adenylate kinase: R2APBS1_0377.
  dAMP <=> Deoxyadenosine. dAMP + H2O <=> Deoxyadenosine + Orthophosphate (R02088, EC 3.1.3.5). Catalysed by 5'-nucleotidase: R2APBS1_1270; 5'/3'-nucleotidase: R2APBS1_2283.
  Deoxyinosine <=> Hypoxanthine. Deoxyinosine + Orthophosphate <=> Hypoxanthine + 2-Deoxy-D-ribose 1-phosphate (R02748, EC 2.4.2.1). Catalysed by purine-nucleoside phosphorylase: R2APBS1_2908.
  AMP <=> Adenine. AMP + Diphosphate <=> Adenine + 5-Phospho-alpha-D-ribose 1-diphosphate (R00190, EC 2.4.2.7). Catalysed by adenine phosphoribosyltransferase: R2APBS1_0736.
  Adenosine <=> AMP. ATP + Adenosine <=> ADP + AMP (R00185, EC 2.7.1.20). Catalysed by adenosine kinase: R2APBS1_0394.
  Adenosine <=> Adenine. Adenosine + Orthophosphate <=> Adenine + alpha-D-Ribose 1-phosphate (R01561, EC 2.4.2.1). Catalysed by purine-nucleoside phosphorylase: R2APBS1_2908; purine-nucleoside/S-methyl-5'-thioadenosine phosphorylase / adenosine deaminase: R2APBS1_0702.
  Xanthine => Xanthosine 5'-phosphate. Xanthosine 5'-phosphate + Diphosphate <=> Xanthine + 5-Phospho-alpha-D-ribose 1-diphosphate (R02142, EC 2.4.2.8). Catalysed by hypoxanthine phosphoribosyltransferase: R2APBS1_2225.
  Xanthosine 5'-phosphate => Xanthosine. Xanthosine 5'-phosphate + H2O <=> Xanthosine + Orthophosphate (R02719, EC 3.1.3.5). Catalysed by 5'-nucleotidase: R2APBS1_1270; 5'/3'-nucleotidase: R2APBS1_2283.
  Xanthosine <=> Xanthine. Xanthosine + Orthophosphate <=> Xanthine + alpha-D-Ribose 1-phosphate (R02297, EC 2.4.2.1). Catalysed by purine-nucleoside phosphorylase: R2APBS1_2908.
  P1,P4-Bis(5'-adenosyl)tetraphosphate => ADP. P1,P4-Bis(5'-adenosyl)tetraphosphate + H2O <=> 2 ADP (R00125, EC 3.6.1.41). Catalysed by bis(5'-nucleosyl)-tetraphosphatase (symmetrical): R2APBS1_3258.
  ATP => AMP. ATP + H2O <=> AMP + Diphosphate (R00087, EC 3.6.1.9). Catalysed by nucleoside triphosphate diphosphatase: R2APBS1_0874.
  Guanine => GMP. GMP + Diphosphate <=> Guanine + 5-Phospho-alpha-D-ribose 1-diphosphate (R01229, EC 2.4.2.8). Catalysed by hypoxanthine phosphoribosyltransferase: R2APBS1_2225.
  dGTP => dGMP. dGTP + H2O <=> dGMP + Diphosphate (R01855, EC 3.6.1.-). Catalysed by XTP/dITP diphosphohydrolase: R2APBS1_3363.
  dGMP <=> Deoxyguanosine. dGMP + H2O <=> Deoxyguanosine + Orthophosphate (R01968, EC 3.1.3.5). Catalysed by 5'-nucleotidase: R2APBS1_1270; 5'/3'-nucleotidase: R2APBS1_2283.
  dGMP <=> dGDP. ATP + dGMP <=> ADP + dGDP (R02090, EC 2.7.4.8). Catalysed by guanylate kinase: R2APBS1_3360.
  N6-Succino-2-amino-2'-deoxyadenylate => dZMP. N6-Succino-2-amino-2'-deoxyadenylate <=> dZMP + Fumarate (R12851, EC 4.3.2.2). Catalysed by adenylosuccinate lyase: R2APBS1_1507.
  dZMP => dZDP. dZMP + ATP <=> dZDP + ADP (R12852, EC 2.7.4.8). Catalysed by guanylate kinase: R2APBS1_3360.
  dZDP => dZTP. dZDP + ATP <=> dZTP + ADP (R12853, EC 2.7.4.6). Catalysed by nucleoside-diphosphate kinase: R2APBS1_1777.
  Deoxyguanosine <=> Guanine. Deoxyguanosine + Orthophosphate <=> Guanine + 2-Deoxy-D-ribose 1-phosphate (R01969, EC 2.4.2.1). Catalysed by purine-nucleoside phosphorylase: R2APBS1_2908.
  GTP => GMP. GTP + H2O <=> GMP + Diphosphate (R00426, EC 3.6.1.9). Catalysed by nucleoside triphosphate diphosphatase: R2APBS1_0874.
  GTP => Guanosine 3'-diphosphate 5'-triphosphate. ATP + GTP <=> AMP + Guanosine 3'-diphosphate 5'-triphosphate (R00429, EC 2.7.6.5). Catalysed by GTP pyrophosphokinase: R2APBS1_3168; GTP diphosphokinase / guanosine-3',5'-bis(diphosphate) 3'-diphosphatase: R2APBS1_3352.
  Guanosine 3'-diphosphate 5'-triphosphate <=> Guanosine 3',5'-bis(diphosphate). Guanosine 3'-diphosphate 5'-triphosphate + H2O <=> Guanosine 3',5'-bis(diphosphate) + Orthophosphate (R03409, EC 3.6.1.11, 3.6.1.40). Catalysed by exopolyphosphatase / guanosine-5'-triphosphate,3'-diphosphate pyrophosphatase: R2APBS1_2612.
  Guanosine 3',5'-bis(diphosphate) <=> GDP. Guanosine 3',5'-bis(diphosphate) + H2O <=> GDP + Diphosphate (R00336, EC 3.1.7.2). Catalysed by GTP diphosphokinase / guanosine-3',5'-bis(diphosphate) 3'-diphosphatase: R2APBS1_3352.
  IDP <=> ITP. ATP + IDP <=> ADP + ITP (R00722, EC 2.7.4.6). Catalysed by nucleoside-diphosphate kinase: R2APBS1_1777.
  ITP => IMP. ITP + H2O <=> IMP + Diphosphate (R00720, EC 3.6.1.66). Catalysed by XTP/dITP diphosphohydrolase: R2APBS1_3363; nucleoside triphosphate diphosphatase: R2APBS1_0874.
  ADP-ribose => D-Ribose 5-phosphate. ADP-ribose + H2O <=> AMP + D-Ribose 5-phosphate (R01054, EC 3.6.1.13, 3.6.1.-). Catalysed by ADP-ribose diphosphatase: R2APBS1_2957; ADP compounds hydrolase: R2APBS1_0872.
  alpha-D-Ribose 1-phosphate <=> D-Ribose 5-phosphate (R01057, EC 5.4.2.2, 5.4.2.7). Catalysed by phosphoglucomutase: R2APBS1_3910; phosphopentomutase: R2APBS1_2909; phosphomannomutase / phosphoglucomutase: R2APBS1_0585, R2APBS1_3851.
  XTP => Xanthosine 5'-phosphate. XTP + H2O <=> Xanthosine 5'-phosphate + Diphosphate (R02720, EC 3.6.1.66). Catalysed by XTP/dITP diphosphohydrolase: R2APBS1_3363.
  dIDP <=> dITP. ATP + dIDP <=> ADP + dITP (R03530, EC 2.7.4.6). Catalysed by nucleoside-diphosphate kinase: R2APBS1_1777.
  dITP => 2'-Deoxyinosine 5'-phosphate. dITP + H2O <=> 2'-Deoxyinosine 5'-phosphate + Diphosphate (R03531, EC 3.6.1.66). Catalysed by XTP/dITP diphosphohydrolase: R2APBS1_3363.
  2',3'-Cyclic AMP => 3'-AMP. 2',3'-Cyclic AMP + H2O <=> 3'-AMP (R03537, EC 3.1.4.16). Catalysed by 2',3'-cyclic-nucleotide 2'-phosphodiesterase / 3'-nucleotidase: R2APBS1_3635.
  3'-AMP => Adenosine. 3'-AMP + H2O <=> Adenosine + Orthophosphate (R01562, EC 3.1.3.6). Catalysed by 2',3'-cyclic-nucleotide 2'-phosphodiesterase / 3'-nucleotidase: R2APBS1_3635; 5'/3'-nucleotidase: R2APBS1_2283.
  2',3'-Cyclic GMP => Guanosine 3'-phosphate. 2',3'-Cyclic GMP + H2O <=> Guanosine 3'-phosphate (R05135, EC 3.1.4.16). Catalysed by 2',3'-cyclic-nucleotide 2'-phosphodiesterase / 3'-nucleotidase: R2APBS1_3635.
  Guanosine 3'-phosphate => Guanosine. Guanosine 3'-phosphate + H2O <=> Guanosine + Orthophosphate (R02148, EC 3.1.3.6). Catalysed by 2',3'-cyclic-nucleotide 2'-phosphodiesterase / 3'-nucleotidase: R2APBS1_3635; 5'/3'-nucleotidase: R2APBS1_2283.
  Sulfate => Adenylyl sulfate. ATP + Sulfate <=> Diphosphate + Adenylyl sulfate (R00529, EC 2.7.7.4). Catalysed by bifunctional enzyme CysN/CysC: R2APBS1_0593; sulfate adenylyltransferase subunit 2: R2APBS1_0592.
  Adenylyl sulfate => 3'-Phosphoadenylyl sulfate. ATP + Adenylyl sulfate <=> ADP + 3'-Phosphoadenylyl sulfate (R00509, EC 2.7.1.25). Catalysed by bifunctional enzyme CysN/CysC: R2APBS1_0593.

Modules complete in this genome:
  De novo purine biosynthesis, PRPP + glutamine => IMP (M00048)
  Adenine ribonucleotide biosynthesis, IMP => ADP,ATP (M00049)
  Guanine ribonucleotide biosynthesis, IMP => GDP,GTP (M00050)
  Deoxyribonucleotide biosynthesis, ADP/GDP/CDP/UDP => dATP/dGTP/dCTP/dUTP (M00053)
  PRPP biosynthesis, ribose-5P => PRPP (M00005)
